Organism: Candidatus Endomicrobium trichonymphae Rs-D17, genome GCF_000146025.2 (Other_Bacteria); 21 of 21 orthologous groups of one pathway present.

- RpsA, Ribosomal protein S1 (COG0539): H0I88_RS04970 (WP_158302849.1, 65 aa), H0I88_RS04975 (WP_158302850.1, 55 aa), H0I88_RS04980 (WP_095558918.1, 106 aa)
- RpsB, Ribosomal protein S2 (COG0052): H0I88_RS02910 (WP_015423411.1, 244 aa)
- RpsC, Ribosomal protein S3 (COG0092): H0I88_RS00645 (WP_015423100.1, 231 aa)
- RpsD, Ribosomal protein S4 or related protein (COG0522): H0I88_RS00745 (WP_015423120.1, 208 aa)
- RpsE, Ribosomal protein S5 (COG0098): H0I88_RS00700 (WP_095558971.1, 160 aa)
- RpsF, Ribosomal protein S6 (COG0360): H0I88_RS02610 (WP_015423370.1, 120 aa)
- RpsG, Ribosomal protein S7 (COG0049): H0I88_RS00595 (WP_015423090.1, 159 aa)
- RpsH, Ribosomal protein S8 (COG0096): H0I88_RS00685 (WP_015423108.1, 133 aa)
- RpsI, Ribosomal protein S9 (COG0103): H0I88_RS05190 (WP_015423693.1, 131 aa)
- RpsJ, Ribosomal protein S10 (COG0051): H0I88_RS00610 (WP_015423093.1, 108 aa)
- RpsK, Ribosomal protein S11 (COG0100): H0I88_RS00740 (WP_015423119.1, 131 aa)
- RpsL, Ribosomal protein S12 (COG0048): H0I88_RS00590 (WP_015423088.1, 131 aa)
- RpsM, Ribosomal protein S13 (COG0099): H0I88_RS00735 (WP_015423118.1, 130 aa)
- RpsN, Ribosomal protein S14 (COG0199): H0I88_RS00680 (WP_015423107.1, 61 aa)
- RpsO, Ribosomal protein S15P/S13E (COG0184): H0I88_RS01165 (WP_015423177.1, 86 aa)
- RpsP, Ribosomal protein S16 (COG0228): H0I88_RS00205 (WP_015423034.1, 84 aa)
- RpsQ, Ribosomal protein S17 (COG0186): H0I88_RS00660 (WP_015423103.1, 87 aa)
- RpsR, Ribosomal protein S18 (COG0238): H0I88_RS02620 (WP_231941973.1, 67 aa)
- RpsS, Ribosomal protein S19 (COG0185): H0I88_RS00635 (WP_015423098.1, 94 aa)
- RpsT, Ribosomal protein S20 (COG0268): H0I88_RS02675 (WP_015423380.1, 94 aa)
- RpsU, Ribosomal protein S21 (COG0828): H0I88_RS01630 (WP_015423251.1, 68 aa)

Pathway or system: Ribosome 30S subunit.
